L-valine biosynthesis in Microvirga guangxiensis

Class: Amino-acid biosynthesis. Proteins placed by automatic annotation (unreviewed entries).

Sub-pathway: L-valine from pyruvate
Step 1 of 4: acetolactate synthase (EC 2.2.1.6). Genes: SAMN02927923_02034 (A0A1G5I273), SAMN02927923_02032 (A0A1G5I2D2)
  2 pyruvate + H(+) = (2S)-2-acetolactate + CO2 [RHEA:25249]
Step 2 of 4: ketol-acid reductoisomerase (NADP(+)) (EC 1.1.1.86); ketol-acid reductoisomerase [NAD(P)(+)] (EC 1.1.1.383). Genes: ilvC (SAMN02927923_02036, A0A1G5I2S0)
  (2R)-2,3-dihydroxy-3-methylbutanoate + NADP(+) = (2S)-2-acetolactate + NADPH + H(+) [RHEA:22068]
  (2R,3R)-2,3-dihydroxy-3-methylpentanoate + NADP(+) = (S)-2-ethyl-2-hydroxy-3-oxobutanoate + NADPH + H(+) [RHEA:13493]
Step 3 of 4: dihydroxy-acid dehydratase (EC 4.2.1.9). Genes: ilvD (SAMN02927923_02674, A0A1G5JJX8)
  (2R)-2,3-dihydroxy-3-methylbutanoate = 3-methyl-2-oxobutanoate + H2O [RHEA:24809]
  (2R,3R)-2,3-dihydroxy-3-methylpentanoate = (S)-3-methyl-2-oxopentanoate + H2O [RHEA:27694]
Step 4 of 4: branched-chain-amino-acid transaminase (EC 2.6.1.42). Genes: ilvE (SAMN02927923_04024, A0A1G5L7X4)
  L-leucine + 2-oxoglutarate = 4-methyl-2-oxopentanoate + L-glutamate [RHEA:18321]
  L-valine + 2-oxoglutarate = 3-methyl-2-oxobutanoate + L-glutamate [RHEA:24813]
  L-isoleucine + 2-oxoglutarate = (S)-3-methyl-2-oxopentanoate + L-glutamate [RHEA:24801]
